Target: Tshz1
Organism: Rattus norvegicus (translated from human by orthology)
Evidence: text mining, prediction, high-throughput screens or automatic expansion of pathway diagrams; not curated as such by hand
Identifier: F1LW29

Text-mined or predicted regulation:
Meis3 induces transcription of Tshz1 [ExTRI; PMID 22399680]
Tshz1 induces transcription of Tshz1 [ExTRI; PMID 22399680]
Transcription factors without a cited paper, each regulates transcription of Tshz1: A0A8I5ZMQ8, A6IHU9, E2f4, Ets1, Gata2, Gata3, Hnf4a, Runx1 [PAZAR, DoRothEA confidence D]; A0A8I6AKC1, Cux1, Kmt2a, Meis1, Pdx1, Yy1, Znf740 [ReMap, DoRothEA confidence D]